Neuroactive ligand signaling - Lingula anatina
KEGG pathway lak04082
Organism: Lingula anatina (Eukaryotes > Animals > other Protostomes > Brachiopoda)
Genes are placed on KEGG's reference pathway by orthology. The organism may not use every step.
Class: Environmental Information Processing > Signaling molecules and interaction

Interactions and regulation (reference wiring, genes placed by orthology)
* Key: -> activation, -| inhibition, => induced expression, =| repressed expression, --- binding, -+- dissociation, ..> indirect effect, -/- lost interaction, ... state change.
* 106172369 [GNAQ] -> 106156684 [PLCB] group (106156684 [PLCB], 106156685 [PLCB], 106161296 [PLCB], 106163140 [PLCB])
* L-Glutamate is linked to 106160125 [GRM3]/106160965 [GRM3]/106170810 [GRM8], 106178045 [GRIN1]/106164878 [GRIN2B] and 106158103 [SLC1A1] group (106158103 [SLC1A1], 106152102 [SLC1A2], 106157186 [SLC1A2], 106168510 [SLC1A2], 106175326 [SLC1A3], 106177873 [SLC1A3], 106177879 [SLC1A3], 106177888 [SLC1A3]) (relation type not given)
* 106160125 [GRM3]/106160965 [GRM3]/106170810 [GRM8] -> 106160776 [GNB5] group (106160776 [GNB5], 106151815 [GNAI], 106169108 [GNAO], 106175130 [GNB1], LOC106162050)
* 106160776 [GNB5] group -| 106159379 [ADCY1] group (106159379 [ADCY1], 106151524 [ADCY2], 106156374 [ADCY2], 106171289 [ADCY5], 106153878 [ADCY8], 106155533 [ADCY9], 106170328 [ADCY9])
* Calcium cation/Sodium cation is linked to 106178045 [GRIN1]/106164878 [GRIN2B] (relation type not given)
* 106157113 [GNAS]/106164245 [GNAS]/106165995 [GNAS] -> 106159379 [ADCY1] group
* 106159379 [ADCY1] group is linked to 106173017 [PKA] via 3',5'-Cyclic AMP
* L-Adrenaline/L-Noradrenaline is linked to LOC106180006/112041274 [ADRA1B] and 106167707 [SLC6A2] (relation type not given)
* LOC106180006/112041274 [ADRA1B] -> 106172369 [GNAQ]
* L-Adrenaline/L-Noradrenaline is linked to 106155832 [SLC18A1_2] group (106155832 [SLC18A1_2], 106155841 [SLC18A1_2], 106156730 [SLC18A1_2], 106163971 [SLC18A1_2], 106174719 [SLC18A1_2], 106177145 [SLC18A1_2], 106177192 [SLC18A1_2], 106177250 [SLC18A1_2]) (relation type not given)
* L-Glutamate is linked to 106165960 [SLC17A6_7_8] group (106165960 [SLC17A6_7_8], 106169251 [SLC17A6_7_8], 106169252 [SLC17A6_7_8], 106169253 [SLC17A6_7_8], 106177935 [SLC17A6_7_8], 106180004 [SLC17A6_7_8]) (relation type not given)
* Histamine is linked to 106179273 [HRH1] and 106152477 [HRH2]/106175981 [HRH2] (relation type not given)
* 106152477 [HRH2]/106175981 [HRH2] -> 106157113 [GNAS]/106164245 [GNAS]/106165995 [GNAS]
* 106179273 [HRH1] -> 106172369 [GNAQ]
* Histamine is linked to 106155832 [SLC18A1_2] group (relation type not given)
* 4-Aminobutanoate is linked to 106153044 [GABBR] group (106153044 [GABBR], 106154735 [GABBR], 106154736 [GABBR], 106157234 [GABBR], 106159177 [GABBR], 106162729 [GABBR], 106164744 [GABBR], 106164762 [GABBR], 106165183 [GABBR], 106165184 [GABBR], 106165356 [GABBR], 106165367 [GABBR], 106169397 [GABBR], 106171026 [GABBR], 106174988 [GABBR], 106177404 [GABBR], 106181790 [GABBR], 106181792 [GABBR]), 106174534 [GABRA] group (106174534 [GABRA], 106174535 [GABRA], 106174536 [GABRA], 106164992 [GABRB], 106174516 [GABRB], 106181276 [GABRB]) and 106175411 [SLC6A1] (relation type not given)
* 106153044 [GABBR] group -> 106160776 [GNB5] group
* Glycine is linked to 106156005 [GLRA3] group (106156005 [GLRA3], 106158242 [GLRA3], 106159915 [GLRA3], 106160576 [GLRA3], 106167214 [GLRA3], 106175259 [GLRA3], 106176348 [GLRA3]) and 106152258 [SLC6A5_9] group (106152258 [SLC6A5_9], 106155231 [SLC6A5_9], 106164047 [SLC6A5_9], 106165777 [SLC6A5_9]) (relation type not given)
* Cl- is linked to 106156005 [GLRA3] group (relation type not given)
* 4-Aminobutanoate is linked to 106161896 [SLC32A]/106168650 [SLC32A]/106181117 [SLC32A] (relation type not given)
* Acetylcholine is linked to 106155855 [CHRM3]/106164450 [CHRM3]/106178019 [CHRM3] and LOC106157420 group (LOC106157420, LOC106170582, 106150641 [CHRNA6], 106164034 [CHRNA6]) (relation type not given)
* 106155855 [CHRM3]/106164450 [CHRM3]/106178019 [CHRM3] -> 106172369 [GNAQ]
* Glycine is linked to 106161896 [SLC32A]/106168650 [SLC32A]/106181117 [SLC32A] (relation type not given)
* ATP is linked to 106154691 [P2RX4]/106162933 [P2RX4] (relation type not given)
* Adenosine is linked to LOC106158849 (relation type not given)
* LOC106158849 -> 106160776 [GNB5] group
* Sodium cation/Calcium cation is linked to 106154691 [P2RX4]/106162933 [P2RX4] (relation type not given)
* LOC106155328/LOC106172662 is linked to 106155833 [CHAT] via Choline
* Sodium cation/Calcium cation is linked to LOC106157420 group (relation type not given)
* 106161515 [MC4R]/106177304 [MC4R] -> 106157113 [GNAS]/106164245 [GNAS]/106165995 [GNAS]
* ATP is linked to 106181851 [SLC17A9] (relation type not given)
* Dopamine is linked to 106179990 [DRD1]/106179991 [DRD1], 106156573 [DRD2]/106178549 [DRD2] and 106154282 [SLC6A3] (relation type not given)
* 106179990 [DRD1]/106179991 [DRD1] -> 106172369 [GNAQ]
* 106156573 [DRD2]/106178549 [DRD2] -> 106160776 [GNB5] group
* 106160776 [GNB5] group -| 106171289 [ADCY5]
* 106157113 [GNAS]/106164245 [GNAS]/106165995 [GNAS] -> 106171289 [ADCY5]
* 106171289 [ADCY5] is linked to 106173017 [PKA] via 3',5'-Cyclic AMP
* Dopamine is linked to 106155832 [SLC18A1_2] group (relation type not given)
* 106181328 [OGFR] group (106181328 [OGFR], 106157585 [OPRL1], 106157940 [OPRL1], 106169038 [OPRL1]) -> 106160776 [GNB5] group
* Serotonin is linked to 106160954 [HTR2]/106178670 [HTR2]/106180547 [HTR2], 106171058 [HTR4]/106179970 [HTR4]/106150463 [HTR7], LOC106156592 group (LOC106156592, 106163812 [HTR1], LOC106164271, LOC106164774) and 106160302 [SLC6A4] (relation type not given)
* LOC106156592 group -> 106160776 [GNB5] group
* 106171058 [HTR4]/106179970 [HTR4]/106150463 [HTR7] -> 106157113 [GNAS]/106164245 [GNAS]/106165995 [GNAS]
* 106160954 [HTR2]/106178670 [HTR2]/106180547 [HTR2] -> 106172369 [GNAQ]
* 106152157 [TACR2] -> 106172369 [GNAQ]
* 106150689 [TACR3] group (106150689 [TACR3], 106166470 [TACR3], 106174221 [TACR3], 106180982 [TACR3]) -> 106172369 [GNAQ]
* Serotonin is linked to 106155832 [SLC18A1_2] group (relation type not given)

Genes
* 106172369: guanine nucleotide-binding protein G(q) subunit alpha [K04634]
* 106156684: 1-phosphatidylinositol 4,5-bisphosphate phosphodiesterase beta-1 [K05858; EC 3.1.4.11]
* 106156685: G patch domain-containing protein 1 [K05858; EC 3.1.4.11]
* 106161296: 1-phosphatidylinositol 4,5-bisphosphate phosphodiesterase beta-4 [K05858; EC 3.1.4.11]
* 106163140: 1-phosphatidylinositol 4,5-bisphosphate phosphodiesterase beta-1-like [K05858; EC 3.1.4.11]
* 106157113: guanine nucleotide-binding protein G(s) subunit alpha isoform X1 [K04632]
* 106164245: guanine nucleotide-binding protein G(s) subunit alpha [K04632]
* 106165995: guanine nucleotide-binding protein G(s) subunit alpha isoform X1 [K04632]
* 106159379: uncharacterized protein LOC106159379 isoform X1 [K08041; EC 4.6.1.1]
* 106151524: adenylate cyclase type 2-like [K08042; EC 4.6.1.1]
* 106156374: adenylate cyclase type 2 [K08042; EC 4.6.1.1]
* 106171289: adenylate cyclase type 5 [K08045; EC 4.6.1.1]
* 106153878: adenylate cyclase type 8 [K08048; EC 4.6.1.1]
* 106155533: adenylate cyclase type 9-like [K08049; EC 4.6.1.1]
* 106170328: adenylate cyclase type 9-like [K08049; EC 4.6.1.1]
* 106173017: cAMP-dependent protein kinase catalytic subunit alpha isoform X8 [K04345; EC 2.7.11.11]
* 106160125: metabotropic glutamate receptor 3 [K04606]
* 106160965: metabotropic glutamate receptor 3-like [K04606]
* 106170810: metabotropic glutamate receptor 8-like [K04610]
* 106151815: guanine nucleotide-binding protein G(i) subunit alpha isoform X1 [K04630]
* 106169108: guanine nucleotide-binding protein G(o) subunit alpha [K04534]
* 106175130: guanine nucleotide-binding protein subunit beta isoform X1 [K04536]
* 106160776: guanine nucleotide-binding protein subunit beta-5 [K04539]
* LOC106162050 (106162050): guanine nucleotide-binding protein G(I)/G(S)/G(O) subunit gamma-12 [K04542]
* 106178045: glutamate receptor ionotropic, NMDA 1 [K05208]
* 106164878: glutamate receptor ionotropic, NMDA 2B-like [K05210]
* 106158103: excitatory amino acid transporter 3 [K05612]
* 106152102: excitatory amino acid transporter 2-like [K05613]
* 106157186: excitatory amino acid transporter 2-like [K05613]
* 106168510: excitatory amino acid transporter [K05613]
* 106175326: excitatory amino acid transporter 1-like [K05614]
* 106177873: excitatory amino acid transporter 1 [K05614]
* 106177879: excitatory amino acid transporter 1-like [K05614]
* 106177888: excitatory amino acid transporter 1 [K05614]
* 106165960: vesicular glutamate transporter 1 isoform X1 [K12302]
* 106169251: vesicular glutamate transporter 2 [K12302]
* 106169252: vesicular glutamate transporter 2-like [K12302]
* 106169253: vesicular glutamate transporter 3 [K12302]
* 106177935: vesicular glutamate transporter 2 [K12302]
* 106180004: vesicular glutamate transporter 2 isoform X1 [K12302]
* 106153044: gamma-aminobutyric acid type B receptor subunit 2 [K04615]
* 106154735: gamma-aminobutyric acid type B receptor subunit 1-like [K04615]
* 106154736: gamma-aminobutyric acid type B receptor subunit 1-like [K04615]
* 106157234: gamma-aminobutyric acid type B receptor subunit 1-like [K04615]
* 106159177: gamma-aminobutyric acid type B receptor subunit 1 [K04615]
* 106162729: uncharacterized protein LOC106162729 [K04615]
* 106164744: gamma-aminobutyric acid type B receptor subunit 2-like [K04615]
* 106164762: gamma-aminobutyric acid type B receptor subunit 2 [K04615]
* 106165183: gamma-aminobutyric acid type B receptor subunit 1-like [K04615]
* 106165184: gamma-aminobutyric acid type B receptor subunit 1-like [K04615]
* 106165356: gamma-aminobutyric acid type B receptor subunit 1-like [K04615]
* 106165367: gamma-aminobutyric acid type B receptor subunit 1 isoform X1 [K04615]
* 106169397: gamma-aminobutyric acid type B receptor subunit 1 isoform X1 [K04615]
* 106171026: gamma-aminobutyric acid type B receptor subunit 1-like [K04615]
* 106174988: gamma-aminobutyric acid type B receptor subunit 1 [K04615]
* 106177404: gamma-aminobutyric acid type B receptor subunit 2 [K04615]
* 106181790: gamma-aminobutyric acid type B receptor subunit 1 [K04615]
* 106181792: gamma-aminobutyric acid type B receptor subunit 2 [K04615]
* 106174534: gamma-aminobutyric acid receptor subunit alpha-2 [K05175]
* 106174535: gamma-aminobutyric acid receptor alpha-like [K05175]
* 106174536: gamma-aminobutyric acid receptor alpha-like [K05175]
* 106164992: gamma-aminobutyric acid receptor subunit beta-like [K05181]
* 106174516: gamma-aminobutyric acid receptor subunit beta-like [K05181]
* 106181276: gamma-aminobutyric acid receptor subunit beta [K05181]
* 106175411: sodium- and chloride-dependent GABA transporter 1 isoform X1 [K05034]
* 106161896: vesicular inhibitory amino acid transporter-like [K15015]
* 106168650: amino acid transporter AVT1C-like isoform X1 [K15015]
* 106181117: amino acid transporter AVT1C isoform X1 [K15015]
* 106156005: glycine receptor subunit alpha-3 [K05195]
* 106158242: glycine receptor subunit alpha-3-like [K05195]
* 106159915: glycine receptor subunit alpha-3 isoform X1 [K05195]
* 106160576: glycine receptor subunit alpha-3 isoform X1 [K05195]
* 106167214: glycine receptor subunit alpha-4-like [K05195]
* 106175259: glycine receptor subunit alphaZ1 [K05195]
* 106176348: glycine receptor subunit alpha-2 [K05195]
* 106152258: sodium- and chloride-dependent glycine transporter 2 [K05038]
* 106155231: sodium- and chloride-dependent glycine transporter 1 [K05038]
* 106164047: sodium-dependent proline transporter [K05038]
* 106165777: sodium- and chloride-dependent glycine transporter 1 [K05038]
* 106155855: muscarinic acetylcholine receptor M4 [K04131]
* 106164450: muscarinic acetylcholine receptor M1 [K04131]
* 106178019: muscarinic acetylcholine receptor M5 [K04131]
* LOC106157420 (106157420): LOW QUALITY PROTEIN: neuronal acetylcholine receptor subunit alpha-2-like [K04809]
* LOC106170582 (106170582): neuronal acetylcholine receptor subunit alpha-7 [K04809]
* 106150641: neuronal acetylcholine receptor subunit alpha-6 [K04808]
* 106164034: neuronal acetylcholine receptor subunit alpha-6-like [K04808]
* LOC106155328 (106155328): cholinesterase 1-like [K01049; EC 3.1.1.7]
* LOC106172662 (106172662): acetylcholinesterase isoform X1 [K01049; EC 3.1.1.7]
* 106153173: high affinity choline transporter 1-like [K14387]
* 106154396: high-affinity choline transporter 1 isoform X1 [K14387]
* 106154398: high-affinity choline transporter 1 [K14387]
* 106154469: high-affinity choline transporter 1-like [K14387]
* 106157852: high-affinity choline transporter 1-like [K14387]
* 106159568: high-affinity choline transporter 1 [K14387]
* 106159569: high-affinity choline transporter 1-like [K14387]
* 106160051: high-affinity choline transporter 1-like [K14387]
* 106163417: high-affinity choline transporter 1 [K14387]
* 106166941: high-affinity choline transporter 1 [K14387]
* 106167852: LOW QUALITY PROTEIN: high-affinity choline transporter 1 [K14387]
* 106172225: high-affinity choline transporter 1-like [K14387]
* 106172226: high-affinity choline transporter 1-like [K14387]
* 106172227: high affinity choline transporter 1-like [K14387]
* 106172228: high-affinity choline transporter 1-like [K14387]
* 106172229: high-affinity choline transporter 1-like [K14387]
* 106178833: high-affinity choline transporter 1-like [K14387]
* 106179036: high-affinity choline transporter 1-like [K14387]
* 106155833: choline O-acetyltransferase isoform X1 [K00623; EC 2.3.1.6]
* 106179990: dopamine receptor 1 [K04144]
* 106179991: D(1) dopamine receptor [K04144]
* 106156573: uncharacterized protein LOC106156573 [K04145]
* 106178549: D(2) dopamine receptor-like [K04145]
* 106154282: sodium-dependent dopamine transporter isoform X1 [K05036]
* 106155832: chromaffin granule amine transporter-like isoform X1 [K08155]
* 106155841: chromaffin granule amine transporter-like [K08155]
* 106156730: synaptic vesicular amine transporter-like [K08155]
* 106163971: chromaffin granule amine transporter isoform X1 [K08155]
* 106174719: synaptic vesicular amine transporter isoform X1 [K08155]
* 106177145: synaptic vesicular amine transporter [K08155]
* 106177192: synaptic vesicular amine transporter-like [K08155]
* 106177250: synaptic vesicular amine transporter [K08155]
* 106160954: uncharacterized protein LOC106160954 [K04157]
* 106178670: 5-hydroxytryptamine receptor 2C [K04157]
* 106180547: 5-hydroxytryptamine receptor 2C-like [K04157]
* 106171058: 5-hydroxytryptamine receptor 4 [K04160]
* 106179970: 5-hydroxytryptamine receptor 4 [K04160]
* 106150463: 5-hydroxytryptamine receptor 1A [K04163]
* LOC106156592 (106156592): LOW QUALITY PROTEIN: 5-hydroxytryptamine receptor 1D-like [K04153]
* 106163812: probable G-protein coupled receptor No18 [K04153]
* LOC106164271 (106164271): 5-hydroxytryptamine receptor 1A-like [K04153]
* LOC106164774 (106164774): 5-hydroxytryptamine receptor [K04153]
* 106160302: sodium-dependent serotonin transporter isoform X1 [K05037]
* 112041274: 5-hydroxytryptamine receptor 1B-like [K04136]
* LOC106180006 (106180006): alpha-1D adrenergic receptor [K04137]
* 106167707: sodium-dependent noradrenaline transporter isoform X1 [K05035]
* 106179273: 5-hydroxytryptamine receptor 1B [K04149]
* 106152477: histamine H2 receptor-like [K04150]
* 106175981: D(2) dopamine receptor-like [K04150]
* 106154691: P2X purinoceptor 4 isoform X1 [K05218]
* 106162933: P2X purinoceptor 4 isoform X1 [K05218]
* LOC106158849 (106158849): adenosine receptor A1 [K04266]
* 106181851: solute carrier family 17 member 9 isoform X1 [K12303]
* 106161515: adrenocorticotropic hormone receptor-like [K04202]
* 106177304: adrenocorticotropic hormone receptor-like [K04202]
* 106157585: FMRFamide receptor-like [K04216]
* 106157940: FMRFamide receptor-like [K04216]
* 106169038: FMRFamide receptor [K04216]
* 106181328: opioid growth factor receptor-like protein 1 [K27951]
* 106152157: neuropeptide Y receptor type 5-like [K04223]
* 106150689: QRFP-like peptide receptor [K04224]
* 106166470: alpha-2B adrenergic receptor-like [K04224]
* 106174221: tachykinin-like peptides receptor 99D isoform X1 [K04224]
* 106180982: QRFP-like peptide receptor [K04224]
